Glycolysis / Gluconeogenesis - Sphingomonas sinipercae
KEGG pathway ssin00010
Organism: Sphingomonas sinipercae (Prokaryotes > Bacteria > Alphaproteobacteria > Sphingomonas)
Projected from a reference pathway through KEGG orthologs, so not all of it need apply to this organism.
Class: Metabolism > Carbohydrate metabolism

Gluconeogenesis, oxaloacetate => fructose-6P (module M00003, complete in this genome):
(1) Oxaloacetate => Phosphoenolpyruvate. ATP + Oxaloacetate <=> ADP + Phosphoenolpyruvate + CO2 (R00341, EC 4.1.1.49). Catalysed by phosphoenolpyruvate carboxykinase (ATP): G7078_05215.
(2) Phosphoenolpyruvate <=> 2-Phospho-D-glycerate. 2-Phospho-D-glycerate <=> Phosphoenolpyruvate + H2O (R00658, EC 4.2.1.11). Catalysed by enolase 1/2/3: eno (G7078_05970).
(3) 2-Phospho-D-glycerate <=> 3-Phospho-D-glycerate (R01518, EC 5.4.2.11). Catalysed by 2,3-bisphosphoglycerate-dependent phosphoglycerate mutase: gpmA (G7078_10720).
(4) 3-Phospho-D-glycerate <=> 3-Phospho-D-glyceroyl phosphate. ATP + 3-Phospho-D-glycerate <=> ADP + 3-Phospho-D-glyceroyl phosphate (R01512, EC 2.7.2.3). Catalysed by phosphoglycerate kinase: G7078_04915.
(5) 3-Phospho-D-glyceroyl phosphate <=> D-Glyceraldehyde 3-phosphate. D-Glyceraldehyde 3-phosphate + Orthophosphate + NAD+ <=> 3-Phospho-D-glyceroyl phosphate + NADH + H+ (R01061, EC 1.2.1.12). Catalysed by glyceraldehyde 3-phosphate dehydrogenase (phosphorylating): gap (G7078_04910).
(6) D-Glyceraldehyde 3-phosphate <=> Glycerone phosphate (R01015, EC 5.3.1.1). Catalysed by triosephosphate isomerase (TIM): G7078_05115.
(7) Glycerone phosphate + D-Glyceraldehyde 3-phosphate <=> D-Fructose 1,6-bisphosphate. D-Fructose 1,6-bisphosphate <=> Glycerone phosphate + D-Glyceraldehyde 3-phosphate (R01068, EC 4.1.2.13). Catalysed by fructose-bisphosphate aldolase, class I: G7078_04920.
(8) D-Fructose 1,6-bisphosphate => D-Fructose 6-phosphate. D-Fructose 1,6-bisphosphate + H2O <=> D-Fructose 6-phosphate + Orthophosphate (R00762, EC 3.1.3.11). Catalysed by fructose-1,6-bisphosphatase II / sedoheptulose-1,7-bisphosphatase: glpX (G7078_03435).

Pyruvate oxidation, pyruvate => acetyl-CoA (module M00307, complete in this genome):
(1) Pyruvate + Thiamin diphosphate => 2-(alpha-Hydroxyethyl)thiamine diphosphate. Pyruvate + Thiamin diphosphate <=> 2-(alpha-Hydroxyethyl)thiamine diphosphate + CO2 (R00014, EC 1.2.4.1). Catalysed by pyruvate dehydrogenase E1 component subunit alpha: pdhA (G7078_05985); pyruvate dehydrogenase E1 component subunit beta: G7078_05990.
(2) 2-(alpha-Hydroxyethyl)thiamine diphosphate + Enzyme N6-(lipoyl)lysine <=> [Dihydrolipoyllysine-residue acetyltransferase] S-acetyldihydrolipoyllysine + Thiamin diphosphate (R03270, EC 1.2.4.1). Catalysed by pyruvate dehydrogenase E1 component subunit alpha: pdhA; pyruvate dehydrogenase E1 component subunit beta: G7078_05990.
(3) [Dihydrolipoyllysine-residue acetyltransferase] S-acetyldihydrolipoyllysine <=> Acetyl-CoA + Enzyme N6-(dihydrolipoyl)lysine. Acetyl-CoA + Enzyme N6-(dihydrolipoyl)lysine <=> CoA + [Dihydrolipoyllysine-residue acetyltransferase] S-acetyldihydrolipoyllysine (R02569, EC 2.3.1.12). Catalysed by pyruvate dehydrogenase E2 component (dihydrolipoyllysine-residue acetyltransferase): G7078_04305.
- Alternative to steps 1-3: Pyruvate => Acetyl-CoA. Pyruvate + CoA + NAD+ <=> Acetyl-CoA + CO2 + NADH + H+ (R00209, EC 1.2.1.104). Catalysed by pyruvate dehydrogenase E1 component subunit alpha: pdhA; pyruvate dehydrogenase E1 component subunit beta: G7078_05990; dihydrolipoyl dehydrogenase: lpdA (G7078_04065), lpdA (G7078_09815); pyruvate dehydrogenase E2 component (dihydrolipoyllysine-residue acetyltransferase): G7078_04305. Alternatively: 2 Reduced ferredoxin + Acetyl-CoA + CO2 + 2 H+ <=> 2 Oxidized ferredoxin + Pyruvate + CoA (R01196, EC 1.2.7.11). Catalysed by 2-oxoglutarate/2-oxoacid ferredoxin oxidoreductase subunit alpha: G7078_08215; 2-oxoglutarate/2-oxoacid ferredoxin oxidoreductase subunit beta: G7078_08210.
(4) Enzyme N6-(dihydrolipoyl)lysine <=> Enzyme N6-(lipoyl)lysine. Enzyme N6-(dihydrolipoyl)lysine + NAD+ <=> Enzyme N6-(lipoyl)lysine + NADH + H+ (R07618, EC 1.8.1.4). Catalysed by dihydrolipoyl dehydrogenase: lpdA.

Glycolysis (Embden-Meyerhof pathway), glucose => pyruvate (module M00001, partly present):
(1) alpha-D-Glucose => alpha-D-Glucose 6-phosphate. Reaction R01786 or R02189 or R09085. No gene is listed for this step.
(2) alpha-D-Glucose 6-phosphate <=> D-Fructose 6-phosphate (R13199, EC 5.3.1.9). Catalysed by glucose-6-phosphate isomerase: pgi (G7078_05770).
(3) D-Fructose 6-phosphate => D-Fructose 1,6-bisphosphate. ATP + D-Fructose 6-phosphate <=> ADP + D-Fructose 1,6-bisphosphate (R00756, EC 2.7.1.11). Catalysed by 6-phosphofructokinase 2: G7078_06055.
(4) D-Fructose 1,6-bisphosphate <=> Glycerone phosphate + D-Glyceraldehyde 3-phosphate. Reaction R01068 (G7078_04920), as in step 7 of module M00003.
(5) Glycerone phosphate <=> D-Glyceraldehyde 3-phosphate. Reaction R01015 (G7078_05115), as in step 6 of module M00003.
(6) D-Glyceraldehyde 3-phosphate <=> 3-Phospho-D-glyceroyl phosphate. Reaction R01061 (gap), as in step 5 of module M00003.
(7) 3-Phospho-D-glyceroyl phosphate <=> 3-Phospho-D-glycerate. Reaction R01512 (G7078_04915), as in step 4 of module M00003.
(8) 3-Phospho-D-glycerate <=> 2-Phospho-D-glycerate. Reaction R01518 (gpmA), as in step 3 of module M00003.
(9) 2-Phospho-D-glycerate <=> Phosphoenolpyruvate. Reaction R00658 (eno), as in step 2 of module M00003.
(10) Phosphoenolpyruvate => Pyruvate. ATP + Pyruvate <=> ADP + Phosphoenolpyruvate (R00200, EC 2.7.1.40). Catalysed by pyruvate kinase: pyk (G7078_03290).

Further reactions:
- alpha-D-Glucose <=> beta-D-Glucose (R01602, EC 5.1.3.3). Catalysed by aldose 1-epimerase: G7078_02930.
- alpha-D-Glucose 6-phosphate <=> beta-D-Glucose 6-phosphate (R02739, EC 5.3.1.9). Catalysed by glucose-6-phosphate isomerase: pgi.
- alpha-D-Glucose 6-phosphate <=> beta-D-Fructose 6-phosphate (R02740, EC 5.3.1.9). Catalysed by glucose-6-phosphate isomerase: pgi.
- Acetate => Acetyl-CoA. ATP + Acetate + CoA <=> AMP + Diphosphate + Acetyl-CoA (R00235, EC 6.2.1.1). Catalysed by acetyl-CoA synthetase: acs (G7078_00615).
- Ethanol <=> Acetaldehyde. Ethanol + NADP+ <=> Acetaldehyde + NADPH + H+ (R00746, EC 1.1.1.2). Catalysed by alcohol dehydrogenase (NADP+): G7078_00610.
- Ethanol <=> Acetaldehyde. Ethanol + NAD+ <=> Acetaldehyde + NADH + H+ (R00754, EC 1.1.1.1). Catalysed by S-(hydroxymethyl)glutathione dehydrogenase / alcohol dehydrogenase: G7078_07220.

Modules complete in this genome:
- Glycolysis, core module involving three-carbon compounds (M00002)
- Gluconeogenesis, oxaloacetate => fructose-6P (M00003)
- Pyruvate oxidation, pyruvate => acetyl-CoA (M00307)
